MapMan bin: RNA biosynthesis > RNA polymerase II-dependent transcription > transcription elongation > ELONGATOR transcription elongation complex > component ELP6
Species: Lotus japonicus
Database: MapMan bin assignment (PLAZA 5.0)
Identifier: 15.3.5.2.6
Parent bin: RNA biosynthesis > RNA polymerase II-dependent transcription > transcription elongation > ELONGATOR transcription elongation complex

Genes assigned to this bin (1):
- Lj1g0007847
